Disease: blood platelet disease
Species: Mus musculus
Database: Rat Genome Database disease ontology annotations
Description: A blood coagulation disease that is characterized by an abnormal increase or decrease in platelets or platelet dysfunction.
Identifier: DOID:2218
Synonyms: blood platelet disorder; blood platelet disorders; platelet disorder; platelet-type bleeding disorder; thrombocytopathy
Parent terms: is a hemorrhagic disease
Child terms with annotated genes: Stormorken syndrome (2); MYH-9 related disease (3); platelet-type bleeding disorder 16 (2); platelet-type bleeding disorder 8 (2); platelet-type bleeding disorder 21 (1); platelet-type bleeding disorder 22 (1); platelet-type bleeding disorder 24 (1); platelet-type bleeding disorder 25 (1); Glanzmann thrombasthenia 2 (1); gray platelet syndrome (2); platelet-type bleeding disorder 9 (1); platelet-type bleeding disorder 10 (2); platelet-type bleeding disorder 17 (1); Quebec platelet disorder (1); platelet-type bleeding disorder 18 (1); platelet-type bleeding disorder 15 (2); platelet-type bleeding disorder 20 (1); platelet-type bleeding disorder 11 (1); immunodeficiency 71 (1); X-linked dyserythropoietic anemia (1); von Willebrand's disease (9); thrombocytopenia (211); Bernard-Soulier syndrome (4); Glanzmann thrombasthenia 1 (4); platelet storage pool deficiency (26); thrombocytosis (24); Gastrointestinal Ulceration, Recurrent, with Dysfunctional Platelets (1); Familial Platelet Disorder with Associated Myeloid Malignancy (3); Platelet-Type Bleeding Disorder 13 (2)
Evidence codes: ISO sequence orthology

Genes annotated directly (6):
- Gp6 (glycoprotein 6 platelet): ISO PMID:22821001; ISO PMID:22901851; ISO PMID:23168074; 2 more
- Stxbp2 (syntaxin binding protein 2): ISO from CTD PMID:30696774
- Pla2g4a (phospholipase A2, group IVA (cytosolic, calcium-dependent)): ISO from CTD PMID:18451993
- Tbxa2r (thromboxane A2 receptor): ISO from CTD PMID:19828703; ISO PMID:7929844
- Fermt3 (fermitin family member 3): ISO from CTD PMID:18278053
- Cd36 (CD36 molecule): ISO PMID:11950861

Further genes annotated to more specific terms (259):
Abcc2 Abcg5 Actb Actn1 Acvrl1 Adamts13 Afg2a Ago1 Agrn Agxt Alb Ankrd11 Ankrd26 Antxr2 Ap3b1 Ap3d1 Ap4m1 Arpc1b Aspg Baat Bloc1s3 Bloc1s4 Bloc1s5 Bloc1s6 Brip1
C1galt1c1 C2 C3 C3ar1 Calr Cav1 Cbl Cbr3 Ccl2 Ccl3 Ccl5 Cd40 Cd40lg Cd46 Cd86 Cdan1 Cdc42 Cdh15 Cfb Cfh Cfhr1 Cfhr2 Cfi Chek2 Cldn14
Cldn16 Col4a3 Col4a4 Col4a5 Col5a1 Cpb2 Csf2 Csf3 Cxcr4 Cycs Dbr1 Dgke Dhfr Dhx34 Dnmt3a Dnmt3b Dock7 Dock8 Dpyd Dtnbp1 Efl1 Eif2s3x Elane Elmo2 Elovl4
Ephb2 Ephb4 Epo Epor Etv6 F10 F2 F3 F5 F7 F8 Fah Fas Fbn2 Fcgr2b Fcgr3 Fcgr4 Fga Fgf2 Fgg Fli1 Flna Fos Fra10ac1 Fyb1
Gale Gata1 Gata6 Gba1 Gfi1b Gne Gp1ba Gp1bb Gp9 Gstm1 Gstt1 H2-Ab1 H2-Eb1 H2-Q1 Hk1 Hoxa11 Hp Hps1 Hps3 Hps4 Hps5 Hps6 Ifna2 Ifnl2 Ifnl3
Ikzf1 Ikzf5 Il10 Il18 Il1a Il1b Il1rl1 Il1rn Il2 Il3 Il4 Il6 Itga2 Itga2b Itgb3 Itpa Jak2 Kcnv2 Kif15 Kmt2a Kmt2d Kras Kxd1 Lamb2 Lig4
Lpin2 Lrba Lyst Magel2 Mastl Mbl2 Mecom Med12 Mir130a Mir409 Mmachc Mpig6b Mpl mt-Tk Mthfr Myb Myh9 Nbeal2 Nbn Nf1 Nfkb1 Nos2 Nos3 Nphp4 Nqo1
Nsd1 Nsd2 Orai1 P2ry12 Pdgfa Pdgfb Pecam1 Pf4 Pkd1 Pla2g7 Pla2r1 Plat Plau Plcb2 Pola1 Ppp1cb Ppp2r1a Prf1 Proc Ptpn11 Ptpn22 Ptprj Rab27a Rab27b Rab38
Rabggta Rai1 Rap1b Rasgrp2 Rbm8a Rhog Rps6ka3 Runx1 Rybp Sall4 Scn2a Serpine1 Set Sh2b3 Sh2d1a Slc35a2 Slc4a1 Slc7a11 Slfn14 Smarcal1 Smc1a Smpd1 Socs1 Sparc Spast
Spop Spta1 Src Stat1 Stat3 Stim1 Stt3b Tcirg1 Tfpi Tgfb1 Thbd Thpo Tmem67 Tnf Tnfrsf10b Tnfrsf13b Tpm4 Tpp2 Trmt1 Tsen2 Tspear Tuba8 Tubb1 Tyr Uba1
Vcam1 Vegfa Vps33a Vwf Was Wdr1 Xdh Zcchc8 Zrsr2
